One subsystem of EMBL GEMs Bartonella doshiae NCTC 12862 ATCC 700133, a genome-scale metabolic model of Bartonella doshiae NCTC 12862 ATCC 700133: 3 reactions and 2 genes.
The model file names no subsystems; reactions are grouped by the subsystem or pathway that their identifiers have in BiGG, VMH, KEGG or MetaCyc, so a group may be only a fragment of its pathway.

1. Histidase r, EC 4.3.1.3
   L-Histidine → Ammonium + Urocanate  (cytosol)
   Genes: WP_004854562.1

2. Urocanase, EC 4.2.1.49
   H2O + Urocanate → 4-Imidazolone-5-propanoate  (cytosol)

3. Phosphoribosylpyrophosphate synthetase, EC 2.7.6.1
   ATP + Alpha-D-Ribose 5-phosphate ⇌ AMP + H+ + 5-Phospho-alpha-D-ribose 1-diphosphate  (cytosol)
   Genes: WP_004855952.1

Genes: WP_004854562.1, WP_004855952.1

Subsystem: Histidine metabolism